Organism: Cenchrus purpureus
Source: MapMan bin assignment (PLAZA 5.0)

ATR-ATRIP sensor complex (6):
GWHGAORA015159, GWHGAORA028798, GWHGAORA057758, GWHGAORA057762, GWHGAORA057787, GWHGAORA058152

9-1-1 sensor complex (7):
GWHGAORA017518, GWHGAORA022167, GWHGAORA027518, GWHGAORA027524, GWHGAORA053812, GWHGAORA055930, GWHGAORA062401

9-1-1 complex recruiting factor (4):
GWHGAORA026910, GWHGAORA026899, GWHGAORA055255, GWHGAORA055270

Factor (1):
GWHGAORA042607

MapMan bin: DNA damage response > DNA damage sensing and signalling > DNA damage checkpoint activation
Identifier: 14.1.3
Parent bin: DNA damage response > DNA damage sensing and signalling
Child terms with annotated genes: DNA damage response > DNA damage sensing and signalling > DNA damage checkpoint activation > ATR-ATRIP DNA damage sensor complex (6); DNA damage response > DNA damage sensing and signalling > DNA damage checkpoint activation > 9-1-1 DNA damage sensor complex (7); DNA damage response > DNA damage sensing and signalling > DNA damage checkpoint activation > 9-1-1 complex recruiting factor (RAD17) (4); DNA damage response > DNA damage sensing and signalling > DNA damage checkpoint activation > checkpoint activation factor (MEI1) (1)
